A KEGG organism pathway
Organism: Methanotorris igneus (Prokaryotes > Archaea > Methanobacteriota > Methanotorris)
Projected from a reference pathway through KEGG orthologs, so not all of it need apply to this organism.
Only part of this genome's gene assignments is listed here.

Genes:
* Metig_0523: DNA polymerase sliding clamp [K04802]
* Metig_0992: DNA polymerase sliding clamp [K04802]
* Metig_0331: nucleic acid binding OB-fold tRNA/helicase-type [K07466]
* Metig_0316: DNA ligase [K10747; EC 6.5.1.1, 6.5.1.6, 6.5.1.7]

The pathway described above: Nucleotide excision repair - Methanotorris igneus
KEGG pathway mig03420
Class: Genetic Information Processing > Replication and repair
